A KEGG organism pathway
Organism: Paracoccus marcusii (Prokaryotes > Bacteria > Alphaproteobacteria > Paracoccus)
The steps and any description are KEGG's general ones. This genome's genes are matched to them by orthology.

[Reaction sequence 1]
(1) Pimeloyl-[acyl-carrier protein] => 8-Amino-7-oxononanoate. Pimeloyl-[acyl-carrier protein] + L-Alanine <=> 8-Amino-7-oxononanoate + Acyl-carrier protein + CO2 (R10124, EC 2.3.1.47). Catalysed by 8-amino-7-oxononanoate synthase: bioF (CP157_02947).
(2) New starting compound: Pimeloyl-CoA => 8-Amino-7-oxononanoate. Pimeloyl-CoA + L-Alanine <=> 8-Amino-7-oxononanoate + CoA + CO2 (R03210, EC 2.3.1.47). Catalysed by 8-amino-7-oxononanoate synthase: bioF.
(3) 8-Amino-7-oxononanoate => 7,8-Diaminononanoate. S-Adenosyl-L-methionine + 8-Amino-7-oxononanoate <=> S-Adenosyl-4-methylthio-2-oxobutanoate + 7,8-Diaminononanoate (R03231, EC 2.6.1.62). Catalysed by adenosylmethionine---8-amino-7-oxononanoate aminotransferase: bioA (CP157_02945).
(4) 7,8-Diaminononanoate => Dethiobiotin. ATP + 7,8-Diaminononanoate + CO2 <=> ADP + Orthophosphate + Dethiobiotin (R03182, EC 6.3.3.3). Catalysed by dethiobiotin synthetase: bioD (CP157_02946).
(5) Dethiobiotin => Biotin. Dethiobiotin + Sulfur donor + 2 S-Adenosyl-L-methionine + 2 e- + 2 H+ <=> Biotin + 2 L-Methionine + 2 5'-Deoxyadenosine (R01078, EC 2.8.1.6). Catalysed by biotin synthase: bioB (CP157_02948).

[Reaction sequence 2 (genes listed for only part of it)]
(1) Malonyl-[acyl-carrier protein] => Malonyl-[acp] methyl ester. Reaction R09543. No gene is listed for this step.
(2) Malonyl-[acp] methyl ester => 3-Ketoglutaryl-[acp] methyl ester. Malonyl-[acp] methyl ester + Malonyl-[acyl-carrier protein] <=> 3-Ketoglutaryl-[acp] methyl ester + CO2 + Acyl-carrier protein (R10115, EC 2.3.1.179, 2.3.1.41). Catalysed by 3-oxoacyl-[acyl-carrier-protein] synthase I: fabB (CP157_00939); 3-oxoacyl-[acyl-carrier-protein] synthase II: fabF_2 (CP157_01875).
(3) 3-Ketoglutaryl-[acp] methyl ester => 3-Hydroxyglutaryl-[acp] methyl ester. 3-Ketoglutaryl-[acp] methyl ester + NADPH + H+ <=> 3-Hydroxyglutaryl-[acp] methyl ester + NADP+ (R10116, EC 1.1.1.100). Catalysed by 3-oxoacyl-[acyl-carrier protein] reductase: fabG_3 (CP157_02568), fabG_5 (CP157_03073).
(4) 3-Hydroxyglutaryl-[acp] methyl ester => Enoylglutaryl-[acp] methyl ester. 3-Hydroxyglutaryl-[acp] methyl ester <=> Enoylglutaryl-[acp] methyl ester + H2O (R10117, EC 4.2.1.59). Catalysed by 3-hydroxyacyl-[acyl-carrier-protein] dehydratase: fabZ (CP157_01656).
(5) Enoylglutaryl-[acp] methyl ester => Glutaryl-[acp] methyl ester. Enoylglutaryl-[acp] methyl ester + NADPH + H+ <=> Glutaryl-[acp] methyl ester + NADP+ (R10118, EC 1.3.1.10). Catalysed by enoyl-[acyl-carrier protein] reductase I: fabI_1 (CP157_00938), fabI_2 (CP157_01742).
(6) Glutaryl-[acp] methyl ester => 3-Ketopimeloyl-[acp] methyl ester. Glutaryl-[acp] methyl ester + Malonyl-[acyl-carrier protein] <=> 3-Ketopimeloyl-[acp] methyl ester + CO2 + Acyl-carrier protein (R10119, EC 2.3.1.179, 2.3.1.41). Catalysed by 3-oxoacyl-[acyl-carrier-protein] synthase I: fabB; 3-oxoacyl-[acyl-carrier-protein] synthase II: fabF_2.
(7) 3-Ketopimeloyl-[acp] methyl ester => 3-Hydroxypimeloyl-[acp] methyl ester. 3-Ketopimeloyl-[acp] methyl ester + NADPH + H+ <=> 3-Hydroxypimeloyl-[acp] methyl ester + NADP+ (R10120, EC 1.1.1.100). Catalysed by 3-oxoacyl-[acyl-carrier protein] reductase: fabG_3, fabG_5.
(8) 3-Hydroxypimeloyl-[acp] methyl ester => Enoylpimeloyl-[acp] methyl ester. 3-Hydroxypimeloyl-[acp] methyl ester <=> Enoylpimeloyl-[acp] methyl ester + H2O (R10121, EC 4.2.1.59). Catalysed by 3-hydroxyacyl-[acyl-carrier-protein] dehydratase: fabZ.
(9) Enoylpimeloyl-[acp] methyl ester => Pimeloyl-[acyl-carrier protein] methyl ester. Enoylpimeloyl-[acp] methyl ester + NADPH + H+ <=> Pimeloyl-[acyl-carrier protein] methyl ester + NADP+ (R10122, EC 1.3.1.10). Catalysed by enoyl-[acyl-carrier protein] reductase I: fabI_1, fabI_2.
(10) Pimeloyl-[acyl-carrier protein] methyl ester => Pimeloyl-[acyl-carrier protein]. Reaction R09725. No gene is listed for this step.

[Further reactions]
  8-Amino-7-(carboxyamino)nonanoate => Dethiobiotin. 8-Amino-7-(carboxyamino)nonanoate + ATP <=> Dethiobiotin + ADP + Orthophosphate (R12934, EC 6.3.3.3). Catalysed by dethiobiotin synthetase: bioD.
  Biotin => Biotinyl-5'-AMP. ATP + Biotin <=> Diphosphate + Biotinyl-5'-AMP (R01074, EC 6.3.4.15). Catalysed by BirA family transcriptional regulator, biotin operon repressor / biotin---[acetyl-CoA-carboxylase] ligase: birA (CP157_00976).
  Biotinyl-5'-AMP => Holo-[carboxylase]. Biotinyl-5'-AMP + Apo-[carboxylase] <=> AMP + Holo-[carboxylase] (R05145, EC 6.3.4.15). Catalysed by BirA family transcriptional regulator, biotin operon repressor / biotin---[acetyl-CoA-carboxylase] ligase: birA.

This pathway is Biotin metabolism - Paracoccus marcusii.
KEGG pathway pmau00780
Class: Metabolism > Metabolism of cofactors and vitamins

[Modules complete in this genome]
  Biotin biosynthesis, pimeloyl-ACP/CoA => biotin (M00123)
